Pathway: Tryptophan metabolism - Planococcus shenhongbingii
KEGG pathway pshe00380
Organism: Planococcus shenhongbingii (Prokaryotes > Bacteria > Bacilli > Planococcus)
Derived from the reference map by orthology, which does not show that the pathway is active here.
Only part of this genome's gene assignments is listed here.
Class: Metabolism > Amino acid metabolism

Tryptophan metabolism, tryptophan => kynurenine => 2-aminomuconate (module M00038, partly present)
1) L-Tryptophan => L-Formylkynurenine. L-Tryptophan + Oxygen <=> L-Formylkynurenine (R00678, EC 1.13.11.11). Catalysed by tryptophan 2,3-dioxygenase: kynA (QWY16_15895).
2) L-Formylkynurenine => L-Kynurenine. L-Formylkynurenine + H2O <=> Formate + L-Kynurenine (R01959, EC 3.5.1.9). Catalysed by arylformamidase: QWY16_05745, QWY16_17590.
3) L-Kynurenine => 3-Hydroxy-L-kynurenine. Reaction R01960.
4) 3-Hydroxy-L-kynurenine => 3-Hydroxyanthranilate. 3-Hydroxy-L-kynurenine + H2O <=> 3-Hydroxyanthranilate + L-Alanine (R02668, EC 3.7.1.3). Catalysed by kynureninase: kynU (QWY16_05740).
5) 3-Hydroxyanthranilate => 2-Amino-3-carboxymuconate semialdehyde. Reaction R02665.
6) 2-Amino-3-carboxymuconate semialdehyde => 2-Aminomuconate semialdehyde. 2-Amino-3-carboxymuconate semialdehyde <=> 2-Aminomuconate semialdehyde + CO2 (R04323, EC 4.1.1.45). Catalysed by aminocarboxymuconate-semialdehyde decarboxylase: QWY16_07675.
7) 2-Aminomuconate semialdehyde => 2-Aminomuconate. 2-Aminomuconate semialdehyde + NAD+ + H2O <=> 2-Aminomuconate + H+ + NADH (R03889, EC 1.2.1.32). Catalysed by aminomuconate-semialdehyde/2-hydroxymuconate-6-semialdehyde dehydrogenase: QWY16_07640.

Further reactions
  3-Hydroxyanthranilate => Cinnavalininate. 2 3-Hydroxyanthranilate + 4 Oxygen <=> Cinnavalininate + 2 Superoxide + 2 Hydrogen peroxide + 2 H+ (R02670, EC 1.11.1.6). Catalysed by catalase: katA (QWY16_01415), QWY16_01745, QWY16_17095.
  Indole-3-acetaldehyde => Indole-3-acetate. Indole-3-acetaldehyde + NAD+ + H2O <=> Indole-3-acetate + NADH + H+ (R02678, EC 1.2.1.3). Catalysed by aldehyde dehydrogenase (NAD+): QWY16_13645.
  (Indol-3-yl)acetamide => Indole-3-acetate. (Indol-3-yl)acetamide + H2O <=> Indole-3-acetate + Ammonia (R03096, EC 3.5.1.4). Catalysed by amidase: QWY16_03235, QWY16_04395, QWY16_05200, QWY16_14830, QWY16_16865.
  L-Formylkynurenine => Formylanthranilate. L-Formylkynurenine + H2O <=> Formylanthranilate + L-Alanine (R03936, EC 3.7.1.3). Catalysed by kynureninase: kynU.
  Formylanthranilate => Anthranilate. Formylanthranilate + H2O <=> Formate + Anthranilate (R00988, EC 3.5.1.9). Catalysed by arylformamidase: QWY16_05745, QWY16_17590.
  L-Kynurenine => Anthranilate. L-Kynurenine + H2O <=> Anthranilate + L-Alanine (R00987, EC 3.7.1.3). Catalysed by kynureninase: kynU.
  2-Oxoadipate => Glutaryl-CoA. 2-Oxoadipate + CoA + NAD+ <=> Glutaryl-CoA + CO2 + NADH + H+ (R01933, EC 1.2.1.-). Catalysed by dihydrolipoyl dehydrogenase: lpdA (QWY16_08670), lpdA (QWY16_12305), lpdA (QWY16_13395); 2-oxoglutarate dehydrogenase E2 component (dihydrolipoamide succinyltransferase): odhB (QWY16_11480).
  Acetoacetyl-CoA => Acetyl-CoA. 2 Acetyl-CoA <=> CoA + Acetoacetyl-CoA (R00238, EC 2.3.1.9). Catalysed by acetyl-CoA C-acetyltransferase: QWY16_12400, QWY16_15575, QWY16_18360.
  5-Hydroxy-N-formylkynurenine => 5-Hydroxykynurenine. 5-Hydroxy-N-formylkynurenine + H2O <=> 5-Hydroxykynurenine + Formate (R04911, EC 3.5.1.9). Catalysed by arylformamidase: QWY16_05745, QWY16_17590.
  5-Hydroxyindoleacetaldehyde => 5-Hydroxyindoleacetate. 5-Hydroxyindoleacetaldehyde + NAD+ + H2O <=> 5-Hydroxyindoleacetate + H+ + NADH (R04903, EC 1.2.1.3). Catalysed by aldehyde dehydrogenase (NAD+): QWY16_13645.
